EMBL GEMs Psychromonas hadalis ATCC BAA 638: genome-scale metabolic model of Psychromonas hadalis ATCC BAA 638
Built automatically with CarveMe from the RefSeq genome (Machado et al. 2018, PMID 30192979).

The model has 1917 reactions, 1348 metabolites and 864 genes. Metabolites by compartment: cytosol 808, periplasm 297, extracellular space 243.
The model file names no subsystems; reactions are grouped by the subsystem or pathway that their identifiers have in BiGG, VMH, KEGG or MetaCyc, so a group may be only a fragment of its pathway.

Subsystems (reactions, genes):
- Exchange and demand reactions: 241, 0
- Transport, Outer Membrane Porin: 190, 10
- Cofactor and Prosthetic Group Biosynthesis: 163, 144
- Transport, Inner Membrane: 153, 84
- Glycerophospholipid metabolism: 143, 23
- Cell Envelope Biosynthesis: 121, 43
- Nucleotide Salvage Pathway: 120, 62
- Alternate Carbon Metabolism: 89, 94
- Transport: 63, 79
- Membrane Lipid Metabolism: 56, 19
- Inorganic Ion Transport and Metabolism: 38, 36
- Lipopolysaccharide Biosynthesis / Recycling: 35, 27
- Transport, Outer Membrane: 33, 15
- Murein Recycling: 30, 24
- Arginine and proline metabolism: 28, 24
- Transport, extracellular: 27, 26
- Purine and Pyrimidine Biosynthesis: 23, 21
- Oxidative Phosphorylation: 23, 31
- Glycolysis / Gluconeogenesis: 21, 30
- Tyrosine, Tryptophan, and Phenylalanine Metabolism: 21, 20
- Methionine Metabolism: 16, 14
- Valine, leucine, and isoleucine metabolism: 15, 16
- Reactions with no subsystem: 15, 8
- Citric Acid Cycle: 14, 19
- Murein Biosynthesis: 13, 8
- Threonine and Lysine Metabolism: 13, 16
- Histidine metabolism: 13, 11
- Cysteine Metabolism: 12, 26
- Glycine and Serine Metabolism: 12, 16
- Pentose phosphate pathway: 12, 13
- Pyruvate metabolism: 11, 14
- Nitrogen metabolism: 10, 14
- Folate Metabolism: 9, 8
- Alanine and Aspartate Metabolism: 8, 10
- Amino acids and related molecules: 7, 4
- Vitamins and Cofactor Biosynthesis: 6, 3
- Methylglyoxal Metabolism: 5, 7
- 4 hydroxyphenylacetate catabolism: 5, 3
- Glutamate metabolism: 5, 6
- Anaplerotic Reactions: 5, 6
- Amino Acid Metabolism: 4, 4
- Sulfur metabolism: 4, 3
- Fatty Acid Degradation: 3, 2
- Nucleotides: 3, 3
- Fatty acid activation: 3, 2
- Glycine, serine, alanine, and threonine metabolism: 3, 2
- Mannan Metabolism: 3, 1
- NAD Metabolism: 3, 1
- Fatty Acid Metabolism: 3, 0
- Carbohydrates and related molecules: 2, 1
- Alternate Carbon and Nitrogen source, Amines and Polyamines Metabolism: 2, 2
- Nucleotide Metabolism: 2, 2
- Glycerolipid metabolism: 2, 3
- Folate biosynthesis: 2, 2
- Riboflavin metabolism: 2, 1
- TCA cycle: 2, 1
- Galactose metabolism: 2, 0
- Glyoxylate and dicarboxylate metabolism: 2, 2
- Glutathione metabolism: 2, 1
- Tyrosine metabolism: 2, 2
- Fructose and mannose metabolism: 2, 2
- Biomass and maintenance functions: 2, 4
- Gluconeogenesis: 2, 0
- Aromatic Compound degradation: 2, 1
- IMP Biosynthesis: 1, 1
- Redox Metabolism: 1, 1
- Starch metabolism: 1, 1
- Glycine, serine and threonine metabolism: 1, 1
- Cellulose Metabolism: 1, 1
- Other Amino Acid Metabolism: 1, 2
- Pyrimidine metabolism: 1, 1
- Iron uptake and metabolism: 1, 0
- Glyoxylate Metabolism: 1, 1
- Glycogen Metabolism: 1, 1
- Calvin cycle/Pentose phosphate pathway: 1, 1
- Butanoate metabolism: 1, 1
- Central Metabolism: 1, 2
- Respiratory chain: 1, 1
- Starch and sucrose metabolism: 1, 1
- Polyprenyl Metabolism: 1, 1
- 1 2 Propanediol Catabolism: 1, 1
- Nitrite metabolism: 1, 1
- Aromatic Acid Breakdown: 1, 4
- Putative Transporters: 1, 1
- Vitamin B6 metabolism: 1, 1
- Pyridoxine Metabolism: 1, 1
- Raffinose Metabolism: 1, 1
- Alternate Carbon source: 1, 1
- Pentose and glucuronate interconversions: 1, 1
- Secondary transporters: 1, 0
- Oxidoreduction of electron transfer metabolites: 1, 0
- SUCC transport: 1, 1
- Phosphate and sulfur: 1, 1
- Cofactor and Prosthetic Group Metabolism: 1, 3
- Nucleotide interconversion: 1, 0
- Thiamine metabolism: 1, 1
- Tryptophan metabolism: 1, 2
- Aminosugar metabolism: 1, 1

Biomass reaction Biomass reaction: 0.000215957 10-Formyltetrahydrofolate + 0.497466 L-Alanine + 0.000215957 S-Adenosyl-L-methionine + 0.286451 L-Arginine + 0.233442 L-Asparagine + 0.233442 L-Aspartate + 52.4155 ATP + 0.00504062 Calcium + 0.00504062 Chloride + 0.000557809 Coenzyme A + 9.68419e-05 Co2+ + 0.129292 CTP + 0.000686609 Cu2+ + 0.0886878 L-Cysteine + 0.0253397 DATP + 0.0261638 DCTP + 0.0261638 DGTP + 0.0253397 DTTP + 0.000215957 Flavin adenine dinucleotide oxidized + 0.00650293 Fe2+ + 0.00756142 Fe3+ + 0.254849 L-Glutamine + 0.254849 L-Glutamate + 0.59329 Glycine + 0.208303 GTP + 47.0666 H2O + 0.0917461 L-Histidine + 0.281354 L-Isoleucine + 0.189029 Potassium + 0.436303 L-Leucine + 0.332324 L-Lysine + 0.148832 L-Methionine + 0.00840103 Magnesium + 0.000215957 5,10-Methylenetetrahydrofolate + 0.000669178 Mn2+ + 9.68419e-05 Menaquinol 8 + 0.00177318 Nicotinamide adenine dinucleotide + 0.000432883 Nicotinamide adenine dinucleotide phosphate + 0.179414 L-Phenylalanine + 0.214074 L-Proline + 0.000215957 Pyridoxal 5'-phosphate + 0.000215957 Riboflavin + 0.208977 L-Serine + 0.004201 Sulfate + 0.000215957 5,6,7,8-Tetrahydrofolate + 0.000215957 Thiamine diphosphate + 0.245675 L-Threonine + 0.0550478 L-Tryptophan + 0.133541 L-Tyrosine + 0.0968419 Undecaprenyl-diphospho-N-acetylmuramoyl-(N-acetylglucosamine)-L-ala-D-glu-meso-2,6-diaminopimeloyl-D-ala-D-ala + 0.139553 UTP + 0.409798 L-Valine + 0.000330231 Zinc => 52.2462 ADP + 52.2462 H+ + 52.242 Phosphate + 0.749462 Diphosphate